Histidine metabolism in Roseisalinus antarcticus CECT 7023
Subsystem of EMBL GEMs Roseisalinus antarcticus CECT 7023, a genome-scale metabolic model of Roseisalinus antarcticus CECT 7023. It holds 16 reactions and 18 genes.
The model file names no subsystems; reactions are grouped by the subsystem or pathway that their identifiers have in BiGG, VMH, KEGG or MetaCyc, so a group may be only a fragment of its pathway.

1. Phosphoribosylpyrophosphate synthetase, EC 2.7.6.1
   ATP + Alpha-D-Ribose 5-phosphate ⇌ AMP + H+ + 5-Phospho-alpha-D-ribose 1-diphosphate  (cytosol)
   Genes: WP_085877669.1

2. ATP phosphoribosyltransferase, EC 2.4.2.17
   ATP + 5-Phospho-alpha-D-ribose 1-diphosphate → Diphosphate + 1-(5-Phosphoribosyl)-ATP  (cytosol)
   Genes: WP_085878322.1

3. Phosphoribosyl-ATP pyrophosphatase, EC 3.6.1.31
   H2O + 1-(5-Phosphoribosyl)-ATP → H+ + Diphosphate + 1-(5-Phosphoribosyl)-AMP  (cytosol)
   Genes: WP_085877077.1 or WP_085878481.1

4. Phosphoribosyl-AMP cyclohydrolase, EC 3.5.4.19
   H2O + 1-(5-Phosphoribosyl)-AMP → 1-(5-Phosphoribosyl)-5-[(5-phosphoribosylamino)methylideneamino]imidazole-4-carboxamide  (cytosol)
   Genes: WP_085877077.1 or WP_085878481.1

5. 1-(5-phosphoribosyl)-5-[(5-phosphoribosylamino)methylideneamino)imidazole-4-carboxamide isomerase, EC 5.3.1.16
   1-(5-Phosphoribosyl)-5-[(5-phosphoribosylamino)methylideneamino]imidazole-4-carboxamide ⇌ 5-[(5-phospho-1-deoxyribulos-1-ylamino)methylideneamino]-1-(5-phosphoribosyl)imidazole-4-carboxamide  (cytosol)
   Genes: WP_085878483.1

6. Imidazole-glycerol-3-phosphate synthase, EC 4.1.3.-
   L-Glutamine + 5-[(5-phospho-1-deoxyribulos-1-ylamino)methylideneamino]-1-(5-phosphoribosyl)imidazole-4-carboxamide → 5-Amino-1-(5-Phospho-D-ribosyl)imidazole-4-carboxamide + D-erythro-1-(Imidazol-4-yl)glycerol 3-phosphate + L-Glutamate + H+  (cytosol)
   Genes: WP_085878482.1 or (WP_085878482.1 and WP_085878485.1)

7. Imidazoleglycerol-phosphate dehydratase, EC 4.2.1.19
   D-erythro-1-(Imidazol-4-yl)glycerol 3-phosphate → H2O + 3-(Imidazol-4-yl)-2-oxopropyl phosphate  (cytosol)
   Genes: WP_085878486.1

8. Histidinol-phosphate transaminase, EC 2.6.1.9
   L-Glutamate + 3-(Imidazol-4-yl)-2-oxopropyl phosphate → 2-Oxoglutarate + L-Histidinol phosphate  (cytosol)
   Genes: WP_085878806.1 or WP_085880183.1

9. Histidinol-phosphatase, EC 3.1.3.15
   H2O + L-Histidinol phosphate → L-Histidinol + Phosphate  (cytosol)
   Genes: WP_085877880.1

10. Histidinol dehydrogenase, EC 1.1.1.23
   H2O + L-Histidinol + 2 Nicotinamide adenine dinucleotide → 3 H+ + L-Histidine + 2 Nicotinamide adenine dinucleotide - reduced  (cytosol)
   Genes: WP_085878178.1 or WP_085880937.1

11. Histidase r, EC 4.3.1.3
   L-Histidine → Ammonium + Urocanate  (cytosol)
   Genes: WP_085877104.1

12. Urocanase, EC 4.2.1.49
   H2O + Urocanate → 4-Imidazolone-5-propanoate  (cytosol)
   Genes: WP_085877105.1

13. Imidazolonepropionase, EC 3.5.2.7
   H2O + 4-Imidazolone-5-propanoate → H+ + N-Formimidoyl-L-glutamate  (cytosol)
   Genes: WP_085877103.1

14. Formimidoylglutamase, EC 3.5.3.8
   H+ + H2O + N-Formimidoyl-L-glutamate → L-Glutamate + Formamide  (cytosol)

15. FORGLUIH, EC 3.5.3.13
   2 H+ + H2O + N-Formimidoyl-L-glutamate → Ammonia + N-Formyl-L-glutamate  (cytosol)
   Genes: WP_085877102.1

16. N-Formyl-L-glutamate amidohydrolase, EC 3.5.1.68
   H2O + N-Formyl-L-glutamate → Formate + L-Glutamate + 2 H+  (cytosol)
   Genes: WP_085878662.1